Pathway: Polyketide sugar unit biosynthesis - Azorhizobium caulinodans
KEGG pathway azc00523
Organism: Azorhizobium caulinodans (Prokaryotes > Bacteria > Alphaproteobacteria > Azorhizobium)
Genes are placed on KEGG's reference pathway by orthology. The organism may not use every step.
Class: Metabolism > Metabolism of terpenoids and polyketides

dTDP-L-Rha biosynthesis, Glc-1P => dTDP-L-Rha (module M00793, complete in this genome)
1) D-Glucose 1-phosphate => dTDP-glucose. dTTP + D-Glucose 1-phosphate <=> Diphosphate + dTDP-glucose (R02328, EC 2.7.7.24). Catalysed by glucose-1-phosphate thymidylyltransferase: oac3 (AZC_1831).
2) dTDP-glucose => dTDP-4-oxo-6-deoxy-D-glucose. dTDP-glucose <=> dTDP-4-oxo-6-deoxy-D-glucose + H2O (R06513, EC 4.2.1.46). Catalysed by dTDP-glucose 4,6-dehydratase: oac1 (AZC_1833).
3) dTDP-4-oxo-6-deoxy-D-glucose <=> dTDP-4-dehydro-beta-L-rhamnose (R06514, EC 5.1.3.13). Catalysed by dTDP-4-dehydrorhamnose 3,5-epimerase: AZC_3477, AZC_1834.
4) dTDP-4-dehydro-beta-L-rhamnose => dTDP-L-rhamnose. dTDP-L-rhamnose + NADP+ <=> dTDP-4-dehydro-beta-L-rhamnose + NADPH + H+ (R02777, EC 1.1.1.133). Catalysed by dTDP-4-dehydrorhamnose reductase: oac2 (AZC_1832).

Modules complete in this genome
* dTDP-L-Rha biosynthesis, Glc-1P => dTDP-L-Rha (M00793)
